Diterpenoid biosynthesis - Raphanus sativus (radish)
KEGG pathway rsz00904
Organism: Raphanus sativus (radish) (Eukaryotes > Plants > Eudicots > Mustard family)
Projected from a reference pathway through KEGG orthologs, so not all of it need apply to this organism.
Class: Metabolism > Metabolism of terpenoids and polyketides

[Gibberellin A12 biosynthesis, plants, GAPP => GA12 (module M00927, complete in this genome)]
1. Geranylgeranyl diphosphate <=> ent-Copalyl diphosphate (R02068, EC 5.5.1.13). Catalysed by ent-copalyl diphosphate synthase: 108826010, 130501278.
2. ent-Copalyl diphosphate => ent-Kaurene. ent-Copalyl diphosphate <=> ent-Kaurene + Diphosphate (R05092, EC 4.2.3.19). Catalysed by ent-kaurene synthase: 108826853.
3. ent-Kaurene => Kaur-16-en-18-ol. ent-Kaurene + [Reduced NADPH---hemoprotein reductase] + Oxygen <=> Kaur-16-en-18-ol + [Oxidized NADPH---hemoprotein reductase] + H2O (R06291, EC 1.14.14.86). Catalysed by ent-kaurene oxidase: 108853944.
4. Kaur-16-en-18-ol => Kaur-16-en-18-al. Kaur-16-en-18-ol + [Reduced NADPH---hemoprotein reductase] + Oxygen <=> Kaur-16-en-18-al + [Oxidized NADPH---hemoprotein reductase] + 2 H2O (R06292, EC 1.14.14.86). Catalysed by ent-kaurene oxidase: 108853944.
5. Kaur-16-en-18-al => Kaur-16-en-18-oic acid. Kaur-16-en-18-al + [Reduced NADPH---hemoprotein reductase] + Oxygen <=> Kaur-16-en-18-oic acid + [Oxidized NADPH---hemoprotein reductase] + H2O (R06293, EC 1.14.14.86). Catalysed by ent-kaurene oxidase: 108853944.
6. Kaur-16-en-18-oic acid => ent-7alpha-Hydroxykaur-16-en-19-oic acid. Kaur-16-en-18-oic acid + [Reduced NADPH---hemoprotein reductase] + Oxygen <=> ent-7alpha-Hydroxykaur-16-en-19-oic acid + [Oxidized NADPH---hemoprotein reductase] + H2O (R06294, EC 1.14.14.107). Catalysed by ent-kaurenoic acid monooxygenase: 108807314, 108842714.
7. ent-7alpha-Hydroxykaur-16-en-19-oic acid => Gibberellin A12 aldehyde. ent-7alpha-Hydroxykaur-16-en-19-oic acid + [Reduced NADPH---hemoprotein reductase] + Oxygen <=> Gibberellin A12 aldehyde + [Oxidized NADPH---hemoprotein reductase] + 2 H2O (R06295, EC 1.14.14.107). Catalysed by ent-kaurenoic acid monooxygenase: 108807314, 108842714.
8. Gibberellin A12 aldehyde => Gibberellin A12. Gibberellin A12 aldehyde + [Reduced NADPH---hemoprotein reductase] + Oxygen <=> Gibberellin A12 + [Oxidized NADPH---hemoprotein reductase] + H2O (R06297, EC 1.14.14.107). Catalysed by ent-kaurenoic acid monooxygenase: 108807314, 108842714.

[Gibberellin A4/A1 biosynthesis, plants, GA12/GA53 => GA4/GA1 (module M00928, complete in this genome)]
1. Gibberellin A12 => Gibberellin A15 open lactone. Gibberellin A12 + 2-Oxoglutarate + Oxygen <=> Gibberellin A15 open lactone + Succinate + CO2 (R06322, EC 1.14.11.12). Catalysed by gibberellin-44 dioxygenase: 108807780, 108814649, 108826096, 108827014, 108840696, 108840776, 108841768, 108846460, 108852380, 108859491, 130494804.
2. Gibberellin A15 open lactone => Gibberellin A24. Gibberellin A15 open lactone + 2-Oxoglutarate + Oxygen <=> Gibberellin A24 + Succinate + CO2 + H2O (R06323, EC 1.14.11.12). Catalysed by gibberellin-44 dioxygenase: 108807780, 108814649, 108826096, 108827014, 108840696, 108840776, 108841768, 108846460, 108852380, 108859491, 130494804.
3. Gibberellin A24 => Gibberellin A9. Gibberellin A24 <=> Gibberellin A9 + CO2 (R06326, EC 1.14.11.12). Catalysed by gibberellin-44 dioxygenase: 108807780, 108814649, 108826096, 108827014, 108840696, 108840776, 108841768, 108846460, 108852380, 108859491, 130494804.
4. Gibberellin A9 => Gibberellin A4. Gibberellin A9 + 2-Oxoglutarate + Oxygen <=> Gibberellin A4 + Succinate + CO2 (R06336, EC 1.14.11.15). Catalysed by gibberellin 3beta-dioxygenase: 108810928, 108821777, 108839973, 108841341, 108847061, 108850399.
5. New starting compound: Gibberellin A53 => Gibberellin A44 diacid. Gibberellin A53 + 2-Oxoglutarate + Oxygen <=> Gibberellin A44 diacid + Succinate + CO2 (R05097, EC 1.14.11.12). Catalysed by gibberellin-44 dioxygenase: 108807780, 108814649, 108826096, 108827014, 108840696, 108840776, 108841768, 108846460, 108852380, 108859491, 130494804.
6. Gibberellin A44 diacid => Gibberellin A19. Gibberellin A44 diacid + 2-Oxoglutarate + Oxygen <=> Gibberellin A19 + Succinate + CO2 + H2O (R03806, EC 1.14.11.12). Catalysed by gibberellin-44 dioxygenase: 108807780, 108814649, 108826096, 108827014, 108840696, 108840776, 108841768, 108846460, 108852380, 108859491, 130494804.
7. Gibberellin A19 => Gibberellin A20. Gibberellin A19 + 2 2-Oxoglutarate + 2 Oxygen <=> Gibberellin A20 + 3 CO2 + 2 Succinate + H2O (R03807, EC 1.14.11.12). Catalysed by gibberellin-44 dioxygenase: 108807780, 108814649, 108826096, 108827014, 108840696, 108840776, 108841768, 108846460, 108852380, 108859491, 130494804.
8. Gibberellin A20 => Gibberellin A1. Gibberellin A20 + 2-Oxoglutarate + Oxygen <=> Gibberellin A1 + Succinate + CO2 (R03009, EC 1.14.11.15). Catalysed by gibberellin 3beta-dioxygenase: 108810928, 108821777, 108839973, 108841341, 108847061, 108850399.

[Further reactions]
- Geranylgeranyl diphosphate <=> (E,E)-Geranyllinalool. Geranylgeranyl diphosphate + H2O <=> (E,E)-Geranyllinalool + Diphosphate (R10533, EC 4.2.3.144). Catalysed by geranyllinalool synthase: 108825402, 108828927.
- (E,E)-Geranyllinalool <=> (E,E)-4,8,12-Trimethyltrideca-1,3,7,11-tetraene. (E,E)-Geranyllinalool + [Reduced NADPH---hemoprotein reductase] + Oxygen <=> (E,E)-4,8,12-Trimethyltrideca-1,3,7,11-tetraene + But-3-en-2-one + [Oxidized NADPH---hemoprotein reductase] + 2 H2O (R10562, EC 1.14.14.58). Catalysed by trimethyltridecatetraene/dimethylnonatriene synthase: 108861615, 130512364.
- ent-7alpha-Hydroxykaur-16-en-19-oic acid => 6beta,7beta-Dihydroxykaurenoic acid. ent-7alpha-Hydroxykaur-16-en-19-oic acid + [Reduced NADPH---hemoprotein reductase] + Oxygen <=> 6beta,7beta-Dihydroxykaurenoic acid + [Oxidized NADPH---hemoprotein reductase] + H2O (R06296, EC 1.14.14.107). Catalysed by ent-kaurenoic acid monooxygenase: 108807314, 108842714.
- Gibberellin A4 => Gibberellin A34. Gibberellin A4 + 2-Oxoglutarate + Oxygen <=> Gibberellin A34 + Succinate + CO2 (R06338, EC 1.14.11.13). Catalysed by gibberellin 2beta-dioxygenase: 108810387, 108819131, 108821981, 108826213, 108827533, 108829138, 108831486, 108836729, 108840033, 108843127, 108852600, 108853115, 108860570, 108861059, 108862841, 130503529, 130506278, 130507226, 130509590, 130509605, 130510497.
- Gibberellin A34 <=> Gibberellin A34-catabolite (R06342, EC 1.14.11.13). Catalysed by gibberellin 2beta-dioxygenase: 108810387, 108819131, 108821981, 108826213, 108827533, 108829138, 108831486, 108836729, 108840033, 108843127, 108852600, 108853115, 108860570, 108861059, 108862841, 130503529, 130506278, 130507226, 130509590, 130509605, 130510497.
- Gibberellin A1 => Gibberellin A8. Gibberellin A1 + 2-Oxoglutarate + Oxygen <=> Gibberellin A8 + Succinate + CO2 (R03008, EC 1.14.11.13). Catalysed by gibberellin 2beta-dioxygenase: 108810387, 108819131, 108821981, 108826213, 108827533, 108829138, 108831486, 108836729, 108840033, 108843127, 108852600, 108853115, 108860570, 108861059, 108862841, 130503529, 130506278, 130507226, 130509590, 130509605, 130510497.
- Gibberellin A8 <=> Gibberellin A8-catabolite (R06345, EC 1.14.11.13). Catalysed by gibberellin 2beta-dioxygenase: 108810387, 108819131, 108821981, 108826213, 108827533, 108829138, 108831486, 108836729, 108840033, 108843127, 108852600, 108853115, 108860570, 108861059, 108862841, 130503529, 130506278, 130507226, 130509590, 130509605, 130510497.
- Gibberellin A20 => Gibberellin A29. Gibberellin A20 + 2-Oxoglutarate + Oxygen <=> Gibberellin A29 + Succinate + CO2 (R03809, EC 1.14.11.13). Catalysed by gibberellin 2beta-dioxygenase: 108810387, 108819131, 108821981, 108826213, 108827533, 108829138, 108831486, 108836729, 108840033, 108843127, 108852600, 108853115, 108860570, 108861059, 108862841, 130503529, 130506278, 130507226, 130509590, 130509605, 130510497.
- Gibberellin A29 <=> Gibberellin A29-catabolite (R06344, EC 1.14.11.13). Catalysed by gibberellin 2beta-dioxygenase: 108810387, 108819131, 108821981, 108826213, 108827533, 108829138, 108831486, 108836729, 108840033, 108843127, 108852600, 108853115, 108860570, 108861059, 108862841, 130503529, 130506278, 130507226, 130509590, 130509605, 130510497.
- Gibberellin A9 => Gibberellin A51. Gibberellin A9 + 2-Oxoglutarate + Oxygen <=> Gibberellin A51 + Succinate + CO2 (R06337, EC 1.14.11.13). Catalysed by gibberellin 2beta-dioxygenase: 108810387, 108819131, 108821981, 108826213, 108827533, 108829138, 108831486, 108836729, 108840033, 108843127, 108852600, 108853115, 108860570, 108861059, 108862841, 130503529, 130506278, 130507226, 130509590, 130509605, 130510497.
- Gibberellin A51 <=> Gibberellin A51-catabolite (R06343, EC 1.14.11.13). Catalysed by gibberellin 2beta-dioxygenase: 108810387, 108819131, 108821981, 108826213, 108827533, 108829138, 108831486, 108836729, 108840033, 108843127, 108852600, 108853115, 108860570, 108861059, 108862841, 130503529, 130506278, 130507226, 130509590, 130509605, 130510497.

[Compounds on the reference map, across all species]
L-Phenylalanine; Geranylgeranyl diphosphate; Gibberellin A1; Casbene; Gibberellin A3; Gibberellin A19; Gibberellin A20; Gibberellin A8; Pimaradiene; Abietate; Aphidicolin; ent-Copalyl diphosphate; ent-Kaurene; Aconitine; Veatchine; Gibberellin A12 aldehyde; Gibberellin A53; Gibberellin A44 diacid; Gibberellin A29; Paclitaxel; Ginkgolide A; Ferruginol; Geranylgeraniol; Isopimaric acid; Pisiferic acid; Sclareol; Stevioside; 10-Deacetylbaccatin III; Gibberellin A14 aldehyde; Gibberellin A51-catabolite; Gibberellin A29-catabolite; Gibberellin A12; Gibberellin A14; Gibberellin A37 open lactone; Gibberellin A15 open lactone; Gibberellin A24; Gibberellin A36; Gibberellin A9; Gibberellin A4; Gibberellin A51; 2,3-Dehydro-gibberellin A9; Gibberellin A7; Gibberellin A34; Gibberellin A34-catabolite; Gibberellin A8-catabolite; Gibberellin A5; Kaur-16-en-18-ol; Kaur-16-en-18-al; Kaur-16-en-18-oic acid; ent-7alpha-Hydroxykaur-16-en-19-oic acid; 6beta,7beta-Dihydroxykaurenoic acid; (+)-Sandaracopimaradiene; (-)-Abietadiene; Levopimaradiene; Neoabietadiene; Palustradiene; Abietinol; Levopimarinol; Neoabietinol; Neoabietal; Levopimarinal; Abietal; Levopimaric acid; Neoabietic acid; Aphidicolan-16beta-ol; Cembrene; Taxa-4(5),11(12)-diene; Taxa-4(20),11(12)-dien-5alpha-ol; Taxa-4(20),11(12)-dien-5alpha-yl acetate; Taxa-4(20),11(12)-dien-5alpha-acetoxy-10beta-ol; Baccatin III; Copalyl diphosphate; 9alpha-Copalyl diphosphate; Gibberellin A53 aldehyde; Palustric acid; Plaunotol; 3'-N-Debenzoyl-2'-deoxytaxol; 3'-N-Debenzoyltaxol; beta-Phenylalanoyl-CoA; Momilactone A; 3beta-Hydroxy-9beta-pimara-7,15-diene-19,6beta-olide; Isopimara-7,15-diene; Palustradienol; Palustradienal; Isopimaradienol; Isopimaradienal; Stemar-13-ene; Stemod-13(17)-ene; 9beta-Pimara-7,15-diene; ent-Cassa-12,15-diene; ent-Pimara-8(14),15-diene; Fusicocca-2,10(14)-diene; Phyllocladan-16alpha-ol; ent-Isokaurene; ent-2alpha-Hydroxyisokaurene; 9beta-Pimara-7,15-dien-19-oate; ent-11beta-Hydroxycassa-12,15-diene; 10beta,14beta-Dihydroxytaxa-4(20),11-dien-5alpha-yl acetate; (13E)-Labda-7,13-dien-15-ol; (12E)-9alpha-Labda-8(17),12,14-triene; syn-Stemoden-19-oate; Copal-8-ol diphosphate; cis-Abienol; L-beta-Phenylalanine; (E,E)-Geranyllinalool; (E,E)-4,8,12-Trimethyltrideca-1,3,7,11-tetraene; Miltiradiene; Abieta-8,11,13-triene; ent-Sandaracopimaradien-3beta-ol; Oryzalexin E; Oryzalexin D; ent-8alpha-Hydroxylabd-13-en-15-yl diphosphate; Nezukol; ent-13-epi-Manoyl oxide; (-)-Kolavenyl diphosphate; 11-Hydroxyferruginol; Carnosic acid; Salviol; Sugiol; 11-Hydroxysugiol; 11,20-Dihydroxysugiol; 9beta-Pimara-7,15-diene-3beta-ol; ent-3beta-Hydroxycassa-12,15-dien-2-one; 11,20-Dihydroxyferruginol; ent-2alpha,3alpha-Dihydroxyisokaurene; 5,20-Epoxytaxa-11-en-4alpha-yl acetate; 10-Deacetyl-1-deoxybaccatin III; 5,20-Epoxy-9alpha-hydroxytaxa-11-en-4alpha-yl acetate; 5,20-Epoxy-9-oxotaxa-11-en-4alpha-yl acetate

[Modules complete in this genome]
- Gibberellin A12 biosynthesis, plants, GAPP => GA12 (M00927)
- Gibberellin A4/A1 biosynthesis, plants, GA12/GA53 => GA4/GA1 (M00928)

[Related pathways]
- Phenylalanine, tyrosine and tryptophan biosynthesis; Terpenoid backbone biosynthesis
